Organism: Brassica rapa
Source: PlantRegMap
Method: promoter motif matches that lie in conserved elements or pass the FunTFBS conservation filter

Targets with a functional binding site (FunTFBS) (138):
LOC103865975, LOC103850062, LOC103845253, LOC103871205, LOC103858291, LOC103845109, LOC103873953, LOC103834638, LOC103873603, LOC103852989, LOC103861893, LOC103843274, LOC103843551, LOC103872236, LOC103869817, LOC103854666, LOC103831329, LOC103869724, LOC103845460, LOC103849612, LOC103843275, LOC103851981, LOC103851951, LOC103829191, LOC103864360,
LOC103829419, LOC103868731, LOC103867012, LOC103837835, LOC103843643, LOC103837487, LOC103859735, LOC103854759, LOC103829495, LOC103851793, LOC103837968, LOC103838632, LOC103864853, LOC103830314, LOC103862455, LOC103855858, LOC103846105, LOC103867693, LOC103864936, LOC103864646, LOC103844308, LOC103846739, LOC103849296, LOC103830217, LOC103869866,
LOC103873559, LOC103834356, LOC103864276, LOC103867134, LOC103858691, LOC103839343, LOC103831766, LOC103866572, LOC103833697, LOC103856383, LOC103834190, LOC103833095, LOC103867364, LOC103848261, LOC103856950, LOC103853509, LOC103867359, LOC103867446, LOC103867633, LOC103868084, LOC103850845, LOC103854168, LOC103842586, LOC103834300, LOC103833108,
LOC103869599, LOC103854578, LOC103850916, LOC103845896, LOC103865461, LOC103867742, LOC103858290, LOC103843098, LOC103836029, LOC103828021, LOC103867344, LOC103845795, LOC103831575, LOC103844691, LOC103852471, LOC103854558, LOC103866481, LOC103861633, LOC103836618, LOC103869702, LOC103866318, LOC103867447, LOC103834617, LOC103831482, LOC103851612,
LOC103869908, LOC103836120, LOC103851224, LOC103855127, LOC103855405, LOC103845363, LOC103871309, LOC103835099, LOC103839288, LOC103874887, LOC103835017, LOC103852977, LOC103848577, LOC103859692, LOC103847366, LOC103874005, LOC103851508, LOC103874081, LOC103849450, LOC103874781, LOC103836412, LOC103841693, LOC103829914, LOC103848173, LOC103863103,
LOC103857749, LOC103836454, LOC103837885, LOC103830785, LOC103835661, LOC103861991, LOC103851820, LOC103873416, LOC103857569, LOC103832687, LOC103865923, LOC103872235, LOC103858903

Targets with a motif in a conserved element (446):
LOC103860312, LOC103840868, LOC103843307, LOC103854101, LOC103866557, LOC103842300, LOC103850348, LOC103846433, LOC103867960, LOC103837753, LOC103838949, LOC103832625, LOC103870389, LOC103839068, LOC103852653, LOC103864017, LOC103874113, LOC103837779, LOC103850721, LOC103839480, LOC103834513, LOC103829005, LOC103831463, LOC103836470, LOC103843572,
LOC103840303, LOC103862331, LOC103839512, LOC103835656, LOC103838086, LOC103851137, LOC103860059, LOC103855597, LOC103842693, LOC103861797, LOC103871404, LOC103867322, LOC103829889, LOC103827757, LOC103871647, LOC103831345, LOC103873962, LOC103870846, LOC103857878, LOC103861846, LOC103852477, LOC103857455, LOC103865689, LOC103845242, LOC103861002,
LOC103870707, LOC103843926, LOC103850125, LOC103850018, LOC103249160, LOC103852912, LOC103860552, LOC103854591, LOC103835057, LOC103871910, LOC103868397, LOC103846556, LOC103846662, LOC103869510, LOC103858708, LOC103840902, LOC103867078, LOC103860629, LOC103848843, LOC103868491, LOC103850344, LOC103859357, LOC103874142, LOC103852642, LOC103865165,
LOC103838209, LOC103845840, LOC103854729, LOC103868209, LOC103873051, LOC103830948, LOC103862876, LOC103865509, LOC103843988, LOC103842352, LOC103865929, LOC103871795, LOC103831709, LOC103840304, LOC103838095, LOC103849902, LOC103863781, LOC103835804, LOC103843422, LOC103855261, LOC103873824, LOC103846511, LOC103841559, LOC103850974, LOC103839428,
LOC103871823, LOC103860964, LOC103864520, LOC103864242, LOC103868119, LOC103861490, LOC103842570, LOC103867511, LOC103867173, LOC103837839, LOC103858807, LOC103843559, LOC103844542, LOC103865474, LOC103857387, LOC103831819, TRNAF-GAA, LOC103857821, LOC103864768, LOC103833686, LOC103835209, LOC103855449, LOC103832458, LOC103841005, LOC103873400,
LOC103869925, LOC103864834, LOC103857301, LOC103855817, LOC103845077, LOC103865253, LOC103855716, TRNAK-CUU, LOC103860146, LOC103860907, LOC103866347, LOC103830398, LOC103846091, LOC103854834, LOC103840869, LOC103866170, LOC103846462, LOC103848885, LOC103870360, LOC103847562, LOC103859298, LOC103837281, LOC103861160, LOC103857609, LOC103869861,
LOC103847541, LOC103834524, LOC103855818, LOC103860141, LOC103868111, LOC103843371, LOC103873779, LOC103861685, LOC103847216, LOC103855956, LOC103859028, LOC103862408, LOC103850220, LOC103840450, LOC103865437, LOC103841748, LOC103859450, LOC103863116, LOC103856835, LOC103853384, LOC103872152, LOC103848033, LOC103870512, LOC103859223, LOC103837222,
LOC103830345, LOC103857779, LOC103869538, LOC103853407, LOC103854573, LOC103838535, LOC103835399, LOC103843619, LOC103856287, LOC103863496, LOC103843495, LOC103866410, LOC103836517, LOC103843500, LOC103834504, LOC103871024, LOC103847208, LOC103874432, LOC103831443, LOC103853094, LOC103866412, LOC103851473, LOC103841996, LOC103858336, LOC103866744,
LOC103827891, LOC103854889, LOC103858620, LOC103860157, LOC103837239, LOC103839643, LOC103860137, LOC103856043, LOC103841596, LOC103839383, LOC103828315, LOC103839749, LOC103835208, LOC103841891, LOC103857873, LOC103874175, LOC103867232, LOC103832649, LOC103841644, LOC103841592, LOC103834366, LOC103867969, LOC103861834, LOC103839355, LOC103844011,
LOC103831236, LOC103840048, LOC103867152, LOC103865998, LOC103850760, LOC103865254, LOC103852717, LOC103833213, LOC103852534, LOC103851663, LOC103858026, LOC103872134, LOC103838355, LOC103874824, LOC103856705, LOC103836773, LOC103875076, LOC103853336, LOC103862470, LOC103872054, LOC103831436, LOC103844966, LOC103857060, LOC103851659, LOC103830712,
LOC103835522, LOC103869288, LOC103835873, LOC103835592, LOC103859818, LOC103828321, LOC103848452, LOC103855195, LOC103829448, LOC103872124, LOC103858078, LOC103859953, LOC103836228, LOC103875439, LOC103828959, LOC103856850, LOC103854008, LOC103871106, LOC103861187, LOC103857992, LOC103840266, LOC103849734, LOC103836314, LOC103851146, LOC103837780,
LOC103874084, LOC103838596, LOC103840713, LOC103832103, LOC103844055, LOC103866569, LOC103837216, LOC103858027, LOC103851544, LOC103838500, LOC103854328, LOC103869449, TRNAV-CAC, LOC103831147, LOC103863108, LOC103842496, LOC103867625, LOC103860238, LOC103837403, LOC103830838, LOC103862342, LOC103873778, LOC103873010, LOC103842724, LOC103854974,
LOC103850532, LOC103831914, LOC103830395, LOC103863107, LOC103860616, LOC103863662, LOC103856830, LOC103871341, LOC103829654, TRNAM-CAU, LOC103872372, LOC103856655, LOC103829971, LOC103845106, LOC103858104, LOC103844578, LOC103866680, LOC103875270, LOC103841721, LOC103847121, LOC103858724, LOC103846120, LOC103867463, LOC103874627, LOC103836310,
LOC103859866, LOC103870388, LOC103841957, LOC103874642, LOC103856042, LOC103839439, LOC103842414, LOC103868376, LOC103837104, LOC103834093, LOC103839947, LOC103846428, LOC103859356, LOC103866549, LOC103870877, LOC103845749, LOC103858218, LOC103865893, LOC103859236, LOC103871209, LOC103859893, LOC103869481, LOC103846298, LOC103836471, LOC103848506,
LOC103860892, LOC103827762, LOC103840750, LOC103851772, LOC103870238, LOC103841431, LOC103844156, LOC103861693, LOC103860630, LOC103863936, LOC103829268, LOC103870409, LOC103842892, LOC103853204, LOC103859390, LOC103855197, LOC103831947, LOC103843727, LOC103851365, LOC103871196, LOC103850962, LOC103843605, LOC103868865, LOC103850947, LOC103871576,
LOC103838019, LOC103841987, LOC103842507, LOC103851135, LOC103868477, LOC103860173, LOC103851161, LOC103869334, LOC103827988, LOC103835896, LOC103841218, LOC103855122, TRNAC-GCA, LOC103833473, LOC103839280, LOC103831663, LOC103844098, LOC103864351, LOC103834729, LOC103855704, LOC103853045, LOC103836866, LOC103840863, LOC103863015, LOC103830079,
LOC103869089, LOC103858762, LOC103849726, LOC103871433, LOC103842108, LOC103852896, LOC103857907, LOC103835304, LOC103845759, LOC103868511, LOC103872008, LOC103851190, LOC103844545, LOC103841544, LOC103839540, LOC103848371, LOC103851236, LOC103862401, LOC103846740, LOC103850996, LOC103830069, LOC103845010, LOC103832341, LOC103859163, LOC103862565,
LOC103840695, LOC103842903, LOC103874105, LOC103872009, LOC103870476, LOC103866568, LOC103872971, LOC103836650, LOC103861446, LOC103829516, LOC103862975, LOC103843790, LOC103854420, LOC103846468, LOC103845529, LOC103832342, LOC103846277, LOC103828302, LOC103839067, LOC103850761, LOC103872817

Regulon: LOC103852303 targets
Product: NAC domain-containing protein 86
